MapMan bin: RNA biosynthesis > DNA-dependent RNA polymerase (Pol) complexes > Pol I catalytic components
Species: Gossypium hirsutum
Database: MapMan bin assignment (PLAZA 5.0)
Identifier: 15.1.1
Parent bin: RNA biosynthesis > DNA-dependent RNA polymerase (Pol) complexes
Child terms with annotated genes: RNA biosynthesis > DNA-dependent RNA polymerase (Pol) complexes > Pol I catalytic components > subunit 1 (2); RNA biosynthesis > DNA-dependent RNA polymerase (Pol) complexes > Pol I catalytic components > subunit 2 (2)

RNA biosynthesis > DNA-dependent RNA polymerase (Pol) complexes > Pol I catalytic components > subunit 1 (2):
Gohir.D03G070500 Gohir.A02G106900

RNA biosynthesis > DNA-dependent RNA polymerase (Pol) complexes > Pol I catalytic components > subunit 2 (2):
Gohir.A10G189000, Gohir.D10G196900
